A KEGG organism pathway
Organism: Achromobacter seleniivolatilans (Prokaryotes > Bacteria > Betaproteobacteria > Achromobacter)
The steps and any description are KEGG's general ones. This genome's genes are matched to them by orthology.

Reactions:
5-Fluoromuconolactone => 2-Maleylacetate. 5-Fluoromuconolactone + H2O <=> 2-Maleylacetate + Hydrofluoric acid (R08120, EC 3.1.1.45). Catalysed by carboxymethylenebutenolidase: RAS12_14145, RAS12_19115, RAS12_28545.
3-Fluoro-cis,cis-muconate <=> 4-Fluoromuconolactone (R08116, EC 5.5.1.1). Catalysed by muconate cycloisomerase: RAS12_08525.
4-Fluoromuconolactone => 2-Maleylacetate. 4-Fluoromuconolactone + H2O <=> 2-Maleylacetate + Hydrofluoric acid (R08121, EC 3.1.1.45). Catalysed by carboxymethylenebutenolidase: RAS12_14145, RAS12_19115, RAS12_28545.

This pathway is Fluorobenzoate degradation - Achromobacter seleniivolatilans.
KEGG pathway asel00364
Class: Metabolism > Xenobiotics biodegradation and metabolism
